Riboflavin biosynthesis in Leucobacter komagatae

Class: Cofactor biosynthesis. Proteins placed by automatic annotation (unreviewed entries).

Sub-pathway: 2-hydroxy-3-oxobutyl phosphate from D-ribulose 5-phosphate
Step 1 of 1: 3,4-dihydroxy-2-butanone-4-phosphate synthase (EC 4.1.99.12). Genes: FB468_3373 (A0A542XYG2)
  D-ribulose 5-phosphate = (2S)-2-hydroxy-3-oxobutyl phosphate + formate + H(+) [RHEA:18457]
Step 1 of 1: 3,4-dihydroxy-2-butanone-4-phosphate synthase (EC 4.1.99.12); GTP cyclohydrolase II (EC 3.5.4.25). Genes: ribA (SD72_12595, A0A0D0IQU8), ribA (FB468_1807, A0A542Y6P4)
  D-ribulose 5-phosphate = (2S)-2-hydroxy-3-oxobutyl phosphate + formate + H(+) [RHEA:18457]
  GTP + 4 H2O = 2,5-diamino-6-hydroxy-4-(5-phosphoribosylamino)-pyrimidine + formate + 2 phosphate + 3 H(+) [RHEA:23704]

Sub-pathway: riboflavin from 2-hydroxy-3-oxobutyl phosphate and 5-amino-6-(D-ribitylamino)uracil
Step 1 of 2: 6,7-dimethyl-8-ribityllumazine synthase (EC 2.5.1.78). Genes: ribH (SD72_12590, A0A0D0IL76), ribH (FB468_1808, A0A542Y6Q7)
  (2S)-2-hydroxy-3-oxobutyl phosphate + 5-amino-6-(D-ribitylamino)uracil = 6,7-dimethyl-8-(1-D-ribityl)lumazine + phosphate + 2 H2O + H(+) [RHEA:26152]
